AGORA2 Bacteroides salanitronis DSM 18170: Purine catabolism
Organism: Bacteroides salanitronis DSM 18170
8 reactions and 8 genes.

- 5-amino-1-(5-phospho-D-ribosyl)imidazole-4-carboxylate + H+ → 5-amino-1-(5-phospho-D-ribosyl)imidazole + CO2 in the cytosol. 5aizc decarboxylase (EC 4.1.1.21), encoded by (BACSA_RS09900 and unknown gene) or BACSA_RS09900.
- H2O + IMP → Inosine + phosphate in the cytosol. 5-Nucleotidase (IMP) (EC 3.1.3.5, 3.1.3.99), encoded by BACSA_RS15165 or BACSA_RS15160 or BACSA_RS04315.
- Inosine + phosphate ⇌ Hypoxanthine + alpha-D-Ribose 1-phosphate in the cytosol. Purine-Nucleoside Phosphorylase (Inosine) (EC 2.4.2.1, 2.4.2.15), encoded by BACSA_RS02700 or BACSA_RS12990.
- Deoxyinosine + phosphate ⇌ 2-Deoxy-D-ribose 1-phosphate + Hypoxanthine in the cytosol. Purine-Nucleoside Phosphorylase (Deoxyinosine) (EC 2.4.2.1, 2.4.2.4), encoded by BACSA_RS02700 or BACSA_RS12990.
- 2-deoxyadenosine + phosphate ⇌ 2-Deoxy-D-ribose 1-phosphate + Adenine in the cytosol. Purine-Nucleoside Phosphorylase (Deoxyadenosine) (EC 2.4.2.1), encoded by BACSA_RS12990 or BACSA_RS02700.
- Deoxyguanosine + phosphate ⇌ 2-Deoxy-D-ribose 1-phosphate + Guanine in the cytosol. Purine-Nucleoside Phosphorylase (Deoxyguanosine) (EC 2.4.2.1, 2.4.2.4), encoded by BACSA_RS02700 or BACSA_RS12990.
- Guanosine + phosphate ⇌ Guanine + alpha-D-Ribose 1-phosphate in the cytosol. Purine-Nucleoside Phosphorylase (Guanosine) (EC 2.4.2.1, 2.4.2.15), encoded by BACSA_RS02700 or BACSA_RS12990.
- Diphosphate + Xanthosine 5-phosphate ⇌ 5-Phospho-alpha-D-ribose 1-diphosphate + Xanthine in the cytosol. Xanthine phosphoribosyltransferase, reversible (EC 2.4.2.22, 2.4.2.8), encoded by BACSA_RS09255 or BACSA_RS10220.

Genes: BACSA_RS09900, BACSA_RS15165, BACSA_RS15160, BACSA_RS04315, BACSA_RS12990, BACSA_RS02700, BACSA_RS09255, BACSA_RS10220